# Lipid metabolism > lipid transport > phospholipid transverse translocation > ALA-ALIS flippase complex

Organism: Chondrus crispus
Source: MapMan bin assignment (Mercator4 X4, Ensembl Plants 39)

Lipid metabolism > lipid transport > phospholipid transverse translocation > ALA-ALIS flippase complex > ALA active component (13):
- CHC_T00000225001 (hypothetical protein)
- CHC_T00000505001 (hypothetical protein)
- CHC_T00000723001 (hypothetical protein)
- CHC_T00000829001 (hypothetical protein)
- CHC_T00003061001 (hypothetical protein)
- CHC_T00003062001 (hypothetical protein)
- CHC_T00003209001 (hypothetical protein)
- CHC_T00004261001 (hypothetical protein)
- CHC_T00004602001 (hypothetical protein)
- CHC_T00006146001 (hypothetical protein)
- CHC_T00006675001 (hypothetical protein)
- CHC_T00007060001 (hypothetical protein)
- CHC_T00009522001 (phospholipid-transporting ATPase IIA)

Lipid metabolism > lipid transport > phospholipid transverse translocation > ALA-ALIS flippase complex > ALIS regulatory component (1):
CHC_T00004167001

Identifier: 5.8.5.1
Parent bin: Lipid metabolism > lipid transport > phospholipid transverse translocation
Child terms with annotated genes: Lipid metabolism > lipid transport > phospholipid transverse translocation > ALA-ALIS flippase complex > ALA active component (13); Lipid metabolism > lipid transport > phospholipid transverse translocation > ALA-ALIS flippase complex > ALIS regulatory component (1)
